Menaquinone biosynthesis in Candidatus Paracaedibacter acanthamoebae

Genome GCF_000742835.1 (Alphaproteobacteria); 4 of 12 orthologous groups present.

- MenH, 2-succinyl-6-hydroxy-2,4-cyclohexadiene-1-carboxylate synthase (COG0596; EC 4.2.99.20): ID47_RS02550 (WP_038463496.1, 284 aa), ID47_RS10585 (WP_038466378.1, 316 aa)
  5-enolpyruvoyl-6-hydroxy-2-succinyl-cyclohex-3-ene-1-carboxylate = (1R,6R)-6-hydroxy-2-succinyl-cyclohexa-2,4-diene-1-carboxylate + pyruvate
- MenE/FadK, O-succinylbenzoic acid-CoA ligase (COG0318; EC 6.2.1.26): ID47_RS00805 (WP_051908326.1, 579 aa), ID47_RS04625 (WP_038464410.1, 137 aa), ID47_RS05570 (WP_051908670.1, 438 aa), ID47_RS08400 (WP_232223225.1, 654 aa), ID47_RS11145 (WP_038467830.1, 1152 aa)
  2-succinylbenzoate + ATP + CoA = 2-succinylbenzoyl-CoA + AMP + diphosphate
- FadM, 1,4-dihydroxy-2-naphthoyl-CoA hydrolase (COG0824; EC 3.1.2.28): ID47_RS05590 (WP_051908672.1, 145 aa)
  1,4-dihydroxy-2-naphthoyl-CoA + H2O = 1,4-dihydroxy-2-naphthoate + CoA + H(+)
- MtnN, Futalosine hydrolase (COG0775; EC 3.2.2.26): ID47_RS08240 (WP_084675996.1, 500 aa)
  futalosine + H2O = dehypoxanthine futalosine + hypoxanthine
Not found in this genome: MenF (COG1169), MenD (COG1165), MenC (COG1441), MenB (COG0447), MenA (COG1575), MqnA (COG1427), Add (COG1816), MqnD (COG2107)
